# Lysosome - Tripterygium wilfordii (thunder duke vine)
KEGG pathway twl04142
Organism: Tripterygium wilfordii (thunder duke vine) (Eukaryotes > Plants > Eudicots > Bittersweet family)
Projected from a reference pathway through KEGG orthologs, so not all of it need apply to this organism.
Class: Cellular Processes > Transport and catabolism

[Genes]
- 119984423: 1-phosphatidylinositol-3-phosphate 5-kinase FAB1B-like [K00921; EC 2.7.1.150]
- 119993827: putative 1-phosphatidylinositol-3-phosphate 5-kinase FAB1D [K00921; EC 2.7.1.150]
- 119997768: 1-phosphatidylinositol-3-phosphate 5-kinase FAB1A [K00921; EC 2.7.1.150]
- 120002042: putative 1-phosphatidylinositol-3-phosphate 5-kinase FAB1C [K00921; EC 2.7.1.150]
- 120006648: 1-phosphatidylinositol-3-phosphate 5-kinase FAB1B-like isoform X1 [K00921; EC 2.7.1.150]
- 120008607: putative 1-phosphatidylinositol-3-phosphate 5-kinase FAB1C isoform X1 [K00921; EC 2.7.1.150]
- 119999469: lysosomal acid lipase/cholesteryl ester hydrolase [K01052; EC 3.1.1.13]
- 119999559: lysosomal acid lipase/cholesteryl ester hydrolase [K01052; EC 3.1.1.13]
- 120001576: lysosomal acid lipase/cholesteryl ester hydrolase [K01052; EC 3.1.1.13]
- 120007723: lysosomal acid lipase/cholesteryl ester hydrolase [K01052; EC 3.1.1.13]
- 119982244: palmitoyl-protein thioesterase 1-like isoform X1 [K01074; EC 3.1.2.22]
- 120016717: alpha-N-acetylglucosaminidase [K01205; EC 3.2.1.50]
- 120003950: cathepsin B-like protease 3 isoform X1 [K01363; EC 3.4.22.1]
- 120004838: vacuolar-processing enzyme-like [K01369; EC 3.4.22.34]
- 120007808: vacuolar-processing enzyme-like [K01369; EC 3.4.22.34]
- 120002275: probable cysteine protease RD19B [K01373; EC 3.4.22.41]
- 120009932: probable cysteine protease RD19C [K01373; EC 3.4.22.41]
- 119983662: N4-(beta-N-acetylglucosaminyl)-L-asparaginase [K01444; EC 3.5.1.26]
- 119993765: V-type proton ATPase subunit H-like [K02144]
- 120016022: V-type proton ATPase subunit C [K02148]
- 120016759: V-type H+-transporting ATPase subunit D [K02149]
- 119986985: V-type proton ATPase subunit E2-like [K02150]
- 120016459: V-type proton ATPase subunit E-like [K02150]
- 119997631: V-type proton ATPase 16 kDa proteolipid subunit-like isoform X1 [K02155]
- 120006400: clathrin heavy chain 1-like [K04646]
- 120013370: clathrin heavy chain 1-like [K04646]
- 120014711: clathrin heavy chain 1-like [K04646]
- 120015187: clathrin heavy chain 1 isoform X1 [K04646]
- 119982419: chloride channel protein CLC-c-like [K05016]
- 119990840: chloride channel protein CLC-c-like [K05016]
- 119997534: putative chloride channel-like protein CLC-g [K05016]
- 120000175: chloride channel protein CLC-d isoform X1 [K05016]
- 120004233: chloride channel protein CLC-c-like [K05016]
- 120011478: chloride channel protein CLC-b-like [K05016]
- 120014366: chloride channel protein CLC-d-like [K05016]
- 119982056: serine/threonine-protein kinase TOR isoform X1 [K07203; EC 2.7.11.1]
- 119998099: regulatory-associated protein of TOR 1-like isoform X1 [K07204]
- 120012196: regulatory-associated protein of TOR 1-like [K07204]
- 119990327: ras-related protein Rab7 [K07897; EC 3.6.5.2]
- 120001860: ras-related protein Rab7-like [K07897; EC 3.6.5.2]
- 120002891: ras-related protein Rab7-like [K07897; EC 3.6.5.2]
- 120006924: ras-related protein Rab7-like [K07897; EC 3.6.5.2]
- 120007059: ras-related protein Rab7 [K07897; EC 3.6.5.2]
- 120011297: ras-related protein Rab7-like [K07897; EC 3.6.5.2]
- 120015971: ras-related protein Rab7 [K07897; EC 3.6.5.2]
- 119983615: ADP-ribosylation factor-like protein 8a [K07955]
- 119998906: ADP-ribosylation factor-like protein 8c [K07955]
- 120012133: ADP-ribosylation factor-like protein 8c [K07955]
- 120012145: ADP-ribosylation factor-like protein 8a [K07955]
- 120014594: ADP-ribosylation factor-like protein 8a [K07955]
- 119999873: target of rapamycin complex subunit LST8 [K08266]
- 119988389: vesicle-associated membrane protein 727 [K08515]
- 119989324: vesicle-associated membrane protein 722-like [K08515]
- 119990436: vesicle-associated membrane protein 714 [K08515]
- 119991111: vesicle-associated membrane protein 722-like isoform X1 [K08515]
- 119997163: vesicle-associated membrane protein 711-like [K08515]
- 120002221: vesicle-associated membrane protein 714-like [K08515]
- 120004796: vesicle-associated membrane protein 711-like [K08515]
- 120005586: vesicle-associated membrane protein 727-like [K08515]
- 120005628: vesicle-associated membrane protein 711 [K08515]
- 120006320: vesicle-associated membrane protein 722-like [K08515]
- 120007007: vesicle-associated membrane protein 722-like [K08515]
- 120008209: vesicle-associated membrane protein 724 [K08515]
- 120012948: putative vesicle-associated membrane protein 726 isoform X1 [K08515]
- 120014558: vesicle-associated membrane protein 724-like [K08515]
- 120015377: putative vesicle-associated membrane protein 726 [K08515]
- 119984214: telomere length regulation protein TEL2 homolog [K11137]
- 120002440: AP-2 complex subunit alpha-1-like [K11824]
- 120014590: AP-2 complex subunit alpha-1-like [K11824]
- 119987458: AP-2 complex subunit mu isoform X1 [K11826]
- 120015930: AP-2 complex subunit mu-like [K11826]
- 119999256: AP-2 complex subunit sigma-like [K11827]
- 120009583: AP-2 complex subunit sigma [K11827]
- 120013285: beta-galactosidase [K12309; EC 3.2.1.23]
- 119981008: beta-hexosaminidase 1-like [K12373; EC 3.2.1.52]
- 120007841: beta-hexosaminidase 3-like [K12373; EC 3.2.1.52]
- 120012168: beta-hexosaminidase 3-like [K12373; EC 3.2.1.52]
- 120013634: beta-hexosaminidase 3-like [K12373; EC 3.2.1.52]
- 120014388: beta-hexosaminidase 2 [K12373; EC 3.2.1.52]
- 120009033: NPC intracellular cholesterol transporter 1 isoform X1 [K12385]
- 120013733: NPC intracellular cholesterol transporter 1-like isoform X1 [K12385]
- 120000943: cystinosin [K12386]
- 120000126: AP-1 complex subunit gamma-2-like [K12391]
- 120007538: AP-1 complex subunit gamma-2-like [K12391]
- 120016645: beta-adaptin-like protein C [K12392]
- 119991919: AP-1 complex subunit mu-2 [K12393]
- 120000928: AP-1 complex subunit mu-2-like [K12393]
- 119989718: AP-1 complex subunit sigma-1-like [K12394]
- 119991301: AP-1 complex subunit sigma-2 [K12394]
- 120003052: AP-1 complex subunit sigma-2-like [K12394]
- 119980953: AP-3 complex subunit delta-like [K12396]
- 119986727: AP-3 complex subunit delta-like [K12396]
- 119989727: AP3-complex subunit beta-A [K12397]
- 120005834: AP3-complex subunit beta-A-like [K12397]
- 120008645: AP-3 complex subunit mu [K12398]
- 119995961: AP-3 complex subunit sigma isoform X1 [K12399]
- 119993273: AP-4 complex subunit epsilon-like [K12400]
- 120016574: AP-4 complex subunit epsilon-like [K12400]
- 120008609: AP-4 complex subunit mu-like [K12402]
- 120009264: AP-4 complex subunit mu [K12402]
- 120006111: AP-4 complex subunit sigma [K12403]
- 120002954: serine carboxypeptidase-like 47 [K13289; EC 3.4.16.5]
- 120010451: serine carboxypeptidase-like 48 [K13289; EC 3.4.16.5]
- 119991049: amino acid transporter AVT3B-like [K14209]
- 119991737: amino acid transporter ANT1 [K14209]
- 119986934: purple acid phosphatase 8-like [K14379; EC 3.1.3.2]
- 119999073: purple acid phosphatase 3-like [K14379; EC 3.1.3.2]
- 119981291: protein NRT1/ PTR FAMILY 8.1-like [K14638]
- 119992365: protein NRT1/ PTR FAMILY 8.1-like [K14638]
- 119992403: protein NRT1/ PTR FAMILY 8.1-like [K14638]
- 119994999: protein NRT1/ PTR FAMILY 8.3 [K14638]
- 119995097: protein NRT1/ PTR FAMILY 8.1-like [K14638]
- 120009119: protein NRT1/ PTR FAMILY 8.2-like [K14638]
- 119988135: equilibrative nucleotide transporter 3-like isoform X1 [K15014]
- 119997797: equilibrative nucleotide transporter 8-like [K15014]
- 120000487: equilibrative nucleotide transporter 1-like [K15014]
- 120000647: equilibrative nucleotide transporter 3-like isoform X1 [K15014]
- 120000649: equilibrative nucleotide transporter 3-like isoform X1 [K15014]
- 120001116: equilibrative nucleotide transporter 3-like [K15014]
- 120005179: equilibrative nucleotide transporter 8-like [K15014]
- 120006663: equilibrative nucleotide transporter 3-like [K15014]
- 120007574: equilibrative nucleotide transporter 1-like [K15014]
- 120016662: biogenesis of lysosome-related organelles complex 1 subunit 2 [K16750]
- 119984534: vacuolar protein sorting-associated protein 26A-like [K18466]
- 119986311: vacuolar protein sorting-associated protein 26A-like [K18466]
- 120002808: vacuolar protein sorting-associated protein 26A-like [K18466]
- 120004604: vacuolar protein sorting-associated protein 26A-like [K18466]
- 119987375: vacuolar protein sorting-associated protein 29-like [K18467]
- 120016165: vacuolar protein sorting-associated protein 29 [K18467]
- 120003368: vacuolar protein sorting-associated protein 35A-like [K18468]
- 120008413: vacuolar protein sorting-associated protein 35B-like isoform X1 [K18468]
- 120015445: vacuolar protein sorting-associated protein 35A-like isoform X1 [K18468]
- 120011780: uncharacterized protein LOC120011780 [K19022]
- 120012728: AP-5 complex subunit mu [K19023]
- 119988209: AP-5 complex subunit zeta-1 [K19025]
- 119991079: LOW QUALITY PROTEIN: uncharacterized protein LOC119991079 [K19026]
- 120005837: uncharacterized protein LOC120005837 [K19027]
- 119991036: GSH-induced LITAF domain protein-like [K19363]
- 119999314: uncharacterized protein LOC119999314 isoform X1 [K19525]
- 120017208: uncharacterized protein LOC120017208 [K19525]
- 119992041: vacuolar protein-sorting-associated protein 11 homolog [K20179]
- 120007927: vacuolar protein-sorting-associated protein 11 homolog [K20179]
- 119984774: protein VACUOLELESS1 [K20180]
- 119991638: vacuolar sorting protein 18 [K20181]
- 119990162: vacuolar protein-sorting-associated protein 33 homolog [K20182]
- 119998538: vacuolar sorting protein 39 [K20183]
- 120012259: vacuolar sorting protein 3-like [K20183]
- 119991734: vacuolar protein sorting-associated protein 41 homolog isoform X1 [K20184]
- 120002246: vacuolar protein sorting-associated protein 41 homolog isoform X1 [K20184]
- 119991040: biogenesis of lysosome-related organelles complex 1 subunit 1 [K20185]
- 119989047: uncharacterized protein LOC119989047 [K20403]
- 119981468: oxysterol-binding protein-related protein 2A-like isoform X1 [K20456]
- 119986400: oxysterol-binding protein-related protein 2A-like isoform X1 [K20456]
- 119991669: oxysterol-binding protein-related protein 1C-like isoform X1 [K20456]
- 119995231: oxysterol-binding protein-related protein 3B-like [K20456]
- 119998126: oxysterol-binding protein-related protein 3B-like [K20456]
- 120000115: oxysterol-binding protein-related protein 1D [K20456]
- 120009635: oxysterol-binding protein-related protein 1C-like [K20456]
- 120010121: oxysterol-binding protein-related protein 1C-like isoform X1 [K20456]
- 120013637: oxysterol-binding protein-related protein 3A-like isoform X1 [K20456]
- 120016911: oxysterol-binding protein-related protein 2A-like isoform X1 [K20456]
- 120003557: kxDL motif-containing protein 1-like [K20818]
- 120015465: kxDL motif-containing protein 1-like [K20818]
- 119979879: metal transporter Nramp5-like [K21398]
- 119999288: metal transporter Nramp2-like [K21398]
- 120006886: metal transporter Nramp6 [K21398]
- 120013744: metal transporter Nramp3-like [K21398]
- 120014926: metal transporter Nramp2-like isoform X1 [K21398]
- 120015192: metal transporter Nramp3-like [K21398]
- 119993153: phosphoinositide phosphatase SAC3-like [K22913; EC 3.1.3.-]
- 119984139: uncharacterized protein LOC119984139 isoform X1 [K24155]
